Sucrose metabolism in Hafnia paralvei

Class: Glycan biosynthesis. Proteins placed by automatic annotation (unreviewed entries).

Other members. Genes: CJD50_04540 (A0A2A2MID1)
